Tryptophan metabolism in Virgibacillus massiliensis Vm 5
Subsystem of AGORA2 Virgibacillus massiliensis Vm 5, a genome-scale metabolic model of Virgibacillus massiliensis Vm 5, version 2.01. It holds 13 reactions and 18 genes.

1. Acetyl Coenzyme A C-Acetyltransferase, EC 2.3.1.9
   2 Acetyl-CoA <-> Acetoacetyl-CoA + CoA  (cytosol)
   Genes: BN990_RS02590 or (BN990_RS21100 or BN990_RS03650 or BN990_RS06570 or BN990_RS06865 or BN990_RS09405) or (BN990_RS06865 or BN990_RS09405 or BN990_RS06570 or BN990_RS21100 or BN990_RS03650)
   Rhea 21039; KEGG R00238; MetaNetX MNXR95194

2. anthranilate synthase, EC 4.1.3.27
   chorismate + L-glutamine -> anthranilate + L-glutamate + H+ + Pyruvate  (cytosol)
   Genes: BN990_RS16175 and BN990_RS16170
   MetaNetX MNXR32743

3. anthranilate phosphoribosyltransferase, EC 2.4.2.18
   anthranilate + 5-Phospho-alpha-D-ribose 1-diphosphate -> Diphosphate + N-(5-Phospho-D-ribosyl)anthranilate  (cytosol)
   Genes: BN990_RS16180
   MetaNetX MNXR68365

4. phosphoribosylanthranilate isomerase, EC 5.3.1.24
   N-(5-Phospho-D-ribosyl)anthranilate <-> 1-(2-Carboxyphenylamino)-1-deoxy-D-ribulose 5-phosphate  (cytosol)
   Genes: BN990_RS16190
   MetaNetX MNXR4422

5. indole-3-glycerol-phosphate synthase, EC 4.1.1.48
   1-(2-Carboxyphenylamino)-1-deoxy-D-ribulose 5-phosphate + H+ -> C-(3-Indolyl)-glycerol 3-phosphate + CO2 + H2O  (cytosol)
   Genes: BN990_RS16185
   MetaNetX MNXR3091

6. tryptophan synthase (indoleglycerol phosphate), EC 4.2.1.20
   C-(3-Indolyl)-glycerol 3-phosphate + L-serine -> Glyceraldehyde 3-phosphate + H2O + L-tryptophan  (cytosol)
   Genes: BN990_RS16200 and BN990_RS16195
   MetaNetX MNXR7565

7. (1S,2R)-1-C-(indol-3-yl)glycerol 3-phosphate, EC 4.2.1.20
   C-(3-Indolyl)-glycerol 3-phosphate <-> Glyceraldehyde 3-phosphate + Indole  (cytosol)
   Genes: BN990_RS16195 and BN990_RS16200
   MetaNetX MNXR9546

8. tryptophan synthase (indole), EC 4.2.1.122, 4.2.1.20
   Indole + L-serine -> H2O + L-tryptophan  (cytosol)
   Genes: BN990_RS16195 and BN990_RS16200

9. Tryptophan 2-monooxygenase, EC 1.13.12.3
   O2 + L-tryptophan -> CO2 + H2O + Indole-3-acetamide  (cytosol)
   Genes: BN990_RS13985
   MetaNetX MNXR7538

10. L-Tryptophan:Oxygen 2, 3-Oxidoreductase (Decyclizing), EC 1.13.11.11, 1.13.11.52
   O2 + L-tryptophan -> N-formyl-L-kynurenine  (cytosol)
   Genes: BN990_RS20940
   KEGG R00678; MetaNetX MNXR104944

11. N-Formyl-L-Kynurenine Amidohydrolase, EC 3.5.1.9
   N-formyl-L-kynurenine + H2O -> L-kynurenine + Formate + H+  (cytosol)
   Genes: BN990_RS20945 or BN990_RS13625
   Rhea 13012; KEGG R01959; MetaNetX MNXR99596

12. anthranilate synthase 2, EC 4.1.3.27
   chorismate + Ammonium -> anthranilate + H2O + H+ + Pyruvate  (cytosol)
   Genes: BN990_RS16170 and BN990_RS16175
   MetaNetX MNXR81688

13. 3-Hydroxy-L-Kynurenine Hydrolase, EC 3.7.1.3
   H2O + 3-hydroxy-L-kynurenine -> 3-hydroxyanthranilate + L-alanine  (cytosol)
   Genes: BN990_RS20950
   Rhea 25146; KEGG R02668; MetaNetX MNXR100656

Genes: BN990_RS02590, BN990_RS21100, BN990_RS03650, BN990_RS06570, BN990_RS06865, BN990_RS09405, BN990_RS16180, BN990_RS16175, BN990_RS16170, BN990_RS20945, BN990_RS13625, BN990_RS20950, BN990_RS16185, BN990_RS13985, BN990_RS16190, BN990_RS20940, BN990_RS16200, BN990_RS16195